Pathway: Nonribosomal peptide structures - Moraxella nasibovis
KEGG pathway mnj01054
Organism: Moraxella nasibovis (Prokaryotes > Bacteria > other Gammaproteobacteria > Moraxella)
Genes are placed on KEGG's reference pathway by orthology. The organism may not use every step.
Class: Metabolism > Metabolism of terpenoids and polyketides

Genes
- LU290_02410: amino acid racemase [K01779; EC 5.1.1.13]
